5-methoxycarbonylmethyl-2-thiouridine-tRNA biosynthesis in Metschnikowia aff. pulcherrima

Class: tRNA modification. Proteins placed by automatic annotation (unreviewed entries).

Member: tRNA carboxymethyluridine synthase (EC 2.3.1.311). Genes: MPUL0A10370 (METSCH_A10370, A0A4P6XKG3)
  uridine(34) in tRNA + acetyl-CoA + S-adenosyl-L-methionine + H2O = 5-(carboxymethyl)uridine(34) in tRNA + 5'-deoxyadenosine + L-methionine + CoA + 2 H(+) [RHEA:61020]
Other members. Genes: MPUL0A09020 (METSCH_A09020, A0A4P6XIK1), MPUL0B02090 (METSCH_B02090, A0A4P6XKI8), MPUL0A08470 (METSCH_A08470, A0A4P6XKK7), MPUL0B09400 (METSCH_B09400, A0A4P6XPI1), MPUL0D03850 (METSCH_D03850, A0A4P6XRF4), MPUL0A01120 (METSCH_A01120, A0A4V1ADF1), MPUL0D05560 (METSCH_D05560, A0A4V1AEK0), MPUL0D08040 (METSCH_D08040, A0A4V1AEM4)
